A KEGG organism pathway
Organism: Phaenicophaeus curvirostris (chestnut-breasted malkoha) (Eukaryotes > Animals > Birds > other Neoaves)
The steps and any description are KEGG's general ones. This genome's genes are matched to them by orthology.
Only part of this genome's gene assignments is listed here.

## Reactions
* Succinate + Quinone => Fumarate + Hydroquinone. Quinone + Succinate <=> Hydroquinone + Fumarate (R02164, EC 1.3.5.1). Catalysed by succinate dehydrogenase (ubiquinone) cytochrome b560 subunit: SDHC (138732312).
* Ubiquinone + NADH + H+ => Ubiquinol + NAD+. Ubiquinone + NADH + H+ + 4 H+ <=> Ubiquinol + NAD+ + 4 H+ (R11945, EC 7.1.1.2). Catalysed by NADH dehydrogenase (ubiquinone) Fe-S protein 1: NDUFS1 (138722589); NADH dehydrogenase (ubiquinone) Fe-S protein 3: NDUFS3 (138721232); NADH dehydrogenase (ubiquinone) Fe-S protein 8: NDUFS8 (138720892); NADH dehydrogenase (ubiquinone) flavoprotein 1: NDUFV1 (138720862); NADH dehydrogenase (ubiquinone) flavoprotein 2: NDUFV2 (138719029).

## Other genes on the map
* UQCRC2 (138727684): ubiquinol-cytochrome c reductase core subunit 2 [K00415]
* UQCRH (138723238): ubiquinol-cytochrome c reductase subunit 6 [K00416]
* UQCRB (138719283): cytochrome b-c1 complex subunit 7 [K00417]
* UQCRQ (138726978): ubiquinol-cytochrome c reductase subunit 8 [K00418]
* UQCR10 (138727886): ubiquinol-cytochrome c reductase subunit 9 [K00419]
* ATP4A (138734872): H+/K+-exchanging ATPase subunit alpha [K01542; EC 7.2.2.19]
* ATP4B (138716802): H+/K+-exchanging ATPase subunit beta [K01543; EC 7.2.2.19]
* ATP12A (138730890): non-gastric H+/K+-exchanging ATPase [K01544; EC 7.2.2.19]
* ATP5PB (138730720): F-type H+-transporting ATPase subunit b [K02127]
* ATP5MC3 (138722649): F-type H+-transporting ATPase subunit c [K02128]
* ATP5MC1 (138731126): F-type H+-transporting ATPase subunit c [K02128]
* ATP5ME (138733180): F-type H+-transporting ATPase subunit e [K02129]
* ATP5MF (138727712): F-type H+-transporting ATPase subunit f [K02130]
* ATP5F1A (138733195): F-type H+-transporting ATPase subunit alpha [K02132]
* 138733843: F-type H+-transporting ATPase subunit alpha [K02132]
* ATP5F1B (138732820): F-type H+-transporting ATPase subunit beta [K02133; EC 7.1.2.2]
* ATP5F1D (138731775): F-type H+-transporting ATPase subunit delta [K02134]
* ATP5F1C (138726105): F-type H+-transporting ATPase subunit gamma [K02136]
* ATP5PO (138728546): F-type H+-transporting ATPase subunit O [K02137]
* ATP5PD (138728785): F-type H+-transporting ATPase subunit d [K02138]
* ATP5MG (138730867): F-type H+-transporting ATPase subunit g [K02140]
* ATP6V1H (138719123): V-type H+-transporting ATPase subunit H [K02144]
* ATP6V0D2 (138719239): V-type H+-transporting ATPase subunit d [K02146]
* ATP6V0D1 (138726457): V-type H+-transporting ATPase subunit d [K02146]
* ATP6V1B1 (138720443): V-type H+-transporting ATPase subunit B [K02147]
* ATP6V1B2 (138731584): V-type H+-transporting ATPase subunit B [K02147]
* ATP6V1C2 (138717161): V-type H+-transporting ATPase subunit C [K02148]
* ATP6V1C1 (138719317): V-type H+-transporting ATPase subunit C [K02148]
* ATP6V1D (138721274): V-type H+-transporting ATPase subunit D [K02149]
* ATP6V1E1 (138722932): V-type H+-transporting ATPase subunit E [K02150]
* ATP6V1F (138734571): V-type H+-transporting ATPase subunit F [K02151]
* ATP6V1G3 (138723479): V-type H+-transporting ATPase subunit G [K02152]
* ATP6V1G1 (138729259): V-type H+-transporting ATPase subunit G [K02152]
* ATP6V0E2 (138724188): V-type H+-transporting ATPase subunit e [K02153]
* ATP6V0E1 (138726875): V-type H+-transporting ATPase subunit e [K02153]
* TCIRG1 (138720845): V-type H+-transporting ATPase subunit a [K02154]
* ATP6V0A4 (138721594): V-type H+-transporting ATPase subunit a [K02154]
* ATP6V0A2 (138728130): V-type H+-transporting ATPase subunit a [K02154]
* ATP6V0A1 (138731186): V-type H+-transporting ATPase subunit a [K02154]
* COX10 (138728750): heme o synthase [K02257; EC 2.5.1.141]
* COX17 (138725913): cytochrome c oxidase assembly protein subunit 17 [K02260]
* COX4I1 (138726660): cytochrome c oxidase subunit 4 [K02263]
* COX5A (138725624): cytochrome c oxidase subunit 5a [K02264]
* COX5B (138731536): cytochrome c oxidase subunit 5b [K02265]
* COX6A1 (138727887): cytochrome c oxidase subunit 6a [K02266]
* COX6B1 (138734823): cytochrome c oxidase subunit 6b [K02267]
* COX6C (138719303): cytochrome c oxidase subunit 6c [K02268]
* COX7A2 (138717686): cytochrome c oxidase subunit 7a [K02270]
* COX7A2L (138718393): cytochrome c oxidase subunit 7a [K02270]
* COX7B (138726034): cytochrome c oxidase subunit 7b [K02271]
* ATP6V0B (138723679): V-type H+-transporting ATPase 21kDa proteolipid subunit [K03661]
* NDUFS4 (138733222): NADH dehydrogenase (ubiquinone) Fe-S protein 4 [K03937]
* NDUFS5 (138730195): NADH dehydrogenase (ubiquinone) Fe-S protein 5 [K03938]
* NDUFS6 (138718788): NADH dehydrogenase (ubiquinone) Fe-S protein 6 [K03939]
* NDUFV3 (138728885): NADH dehydrogenase (ubiquinone) flavoprotein 3 [K03944]
* NDUFA2 (138727325): NADH dehydrogenase (ubiquinone) 1 alpha subcomplex subunit 2 [K03946]
* NDUFA5 (138717173): NADH dehydrogenase (ubiquinone) 1 alpha subcomplex subunit 5 [K03949]
* NDUFA8 (138729371): NADH dehydrogenase (ubiquinone) 1 alpha subcomplex subunit 8 [K03952]
* NDUFA9 (138724605): NADH dehydrogenase (ubiquinone) 1 alpha subcomplex subunit 9 [K03953]
* NDUFAB1 (138727385): NADH dehydrogenase (ubiquinone) 1 alpha/beta subcomplex 1, acyl-carrier protein [K03955]
* NDUFB2 (138716660): NADH dehydrogenase (ubiquinone) 1 beta subcomplex subunit 2 [K03958]
* NDUFB3 (138722526): NADH dehydrogenase (ubiquinone) 1 beta subcomplex subunit 3 [K03959]
* NDUFB5 (138724593): NADH dehydrogenase (ubiquinone) 1 beta subcomplex subunit 5 [K03961]
* NDUFB8 (138724332): NADH dehydrogenase (ubiquinone) 1 beta subcomplex subunit 8 [K03964]
* NDUFB10 (138727442): NADH dehydrogenase (ubiquinone) 1 beta subcomplex subunit 10 [K03966]
* CYCS (138722275): cytochrome c [K08738]
* NDUFA12 (138718874): NADH dehydrogenase (ubiquinone) 1 alpha subcomplex subunit 12 [K11352]
* NDUFA13 (138731994): NADH dehydrogenase (ubiquinone) 1 alpha subcomplex subunit 13 [K11353]

Name of this pathway: Oxidative phosphorylation - Phaenicophaeus curvirostris (chestnut-breasted malkoha)
KEGG pathway pcur00190
Class: Metabolism > Energy metabolism

## Modules complete in this genome
* NADH dehydrogenase (ubiquinone) Fe-S protein/flavoprotein complex, mitochondria (M00143)
* V-type ATPase, eukaryotes (M00160)
